Alternate Carbon Metabolism in Nocardia niwae NBRC 108934 DSM 45340
Subsystem of EMBL GEMs Nocardia niwae NBRC 108934 DSM 45340, a genome-scale metabolic model of Nocardia niwae NBRC 108934 DSM 45340. It holds 91 reactions and 93 genes.
The model file names no subsystems; reactions are grouped by the subsystem or pathway that their identifiers have in BiGG, VMH, KEGG or MetaCyc, so a group may be only a fragment of its pathway.

- H2O + 2-Hydroxyhepta-2-4-dienedioate => 2,4-Dihydroxyhept-2-enedioate in the cytosol. 2hh24dd hydratase, encoded by WP_063019496.1 or WP_063022249.1.
- 2,4-Dihydroxyhept-2-enedioate => Pyruvate + Succinic semialdehyde in the cytosol. 2,4-dihydroxyhept-2-ene-1,7-dioic acid aldolase (EC 4.1.2.52), encoded by WP_063020523.1.
- Methylisocitrate <=> Pyruvate + Succinate in the cytosol. Methylisocitrate lyase (EC 4.1.3.30), encoded by WP_063019881.1 or WP_063022473.1.
- 3-hydroxycinnamic acid + H+ + Nicotinamide adenine dinucleotide - reduced + O2 => 2,3-dihydroxicinnamic acid + H2O + Nicotinamide adenine dinucleotide in the cytosol. 3-hydroxycinnamate hydroxylase (EC 1.14.13.127), encoded by WP_084489310.1.
- 2,3-dihydroxicinnamic acid + O2 => H+ + 2-hydroxy-6-ketononatrienedioate in the cytosol. 2,3-dihydroxycinnamate 1,2-dioxygenase (EC 1.13.11.16), encoded by WP_063021881.1.
- H2O + 2-hydroxy-6-ketononatrienedioate => Fumarate + H+ + 2-Oxopent-4-enoate in the cytosol. 2-hydroxy-6-ketononotrienedioate hydrolase (EC 3.7.1.14), encoded by WP_063022312.1.
- H2O + 2-Oxopent-4-enoate => 4-Hydroxy-2-oxopentanoate in the cytosol. 2-oxopent-4-enoate hydratase (EC 4.2.1.80), encoded by WP_063022249.1 or WP_063025415.1.
- 4-Hydroxy-2-oxopentanoate => Acetaldehyde + Pyruvate in the cytosol. 4-hydroxy-2-oxopentanoate aldolase (EC 4.1.3.39), encoded by WP_063022251.1 or WP_063025413.1.
- Acetaldehyde + H2O + Nicotinamide adenine dinucleotide => Acetate + 2 H+ + Nicotinamide adenine dinucleotide - reduced in the cytosol. Aldehyde dehydrogenase (acetaldehyde, NAD) (EC 1.2.1.5), encoded by WP_063016585.1 or WP_063018533.1 or WP_063020840.1 or WP_063023126.1 or WP_084489135.1 or WP_084489181.1 or (WP_063020057.1 and WP_063023126.1).
- Acetaldehyde + H2O + Nicotinamide adenine dinucleotide phosphate => Acetate + 2 H+ + Nicotinamide adenine dinucleotide phosphate - reduced in the cytosol. Aldehyde dehydrogenase (acetaldehyde, NADP) (EC 1.2.1.5), encoded by WP_063020840.1.
- 3-(3-hydroxy-phenyl)propionate + H+ + Nicotinamide adenine dinucleotide - reduced + O2 => 3-(2,3-Dihydroxyphenyl)propanoate + H2O + Nicotinamide adenine dinucleotide in the cytosol. 3-(3-hydroxy-phenyl)propionate hydroxylase (EC 1.14.13.127), encoded by WP_084489310.1.
- 3-(2,3-Dihydroxyphenyl)propanoate + O2 => H+ + 2-Hydroxy-6-oxonona-2,4-diene-1,9-dioate in the cytosol. 2,3-dihydroxypheylpropionate 1,2-dioxygenase (EC 1.13.11.16), encoded by WP_063021881.1.
- H2O + 2-Hydroxy-6-oxonona-2,4-diene-1,9-dioate => H+ + 2-Oxopent-4-enoate + Succinate in the cytosol. 2-hydroxy-6-ketonona-2,4-dienedioic acid hydrolase (EC 3.7.1.14), encoded by WP_063022312.1.
- 5-Dehydro-D-gluconate + H+ + Nicotinamide adenine dinucleotide phosphate - reduced <=> D-Gluconate + Nicotinamide adenine dinucleotide phosphate in the cytosol. 5-dehydro-D-gluconate reductase (EC 1.1.1.69), encoded by WP_063022193.1.
- ATP + D-Gluconate => 6-Phospho-D-gluconate + ADP + H+ in the cytosol. Gluconokinase (EC 2.7.1.12), encoded by WP_063020946.1.
- N-Acetylneuraminate => N-Acetyl-D-mannosamine + Pyruvate in the cytosol. N-Acetylneuraminate lyase (EC 4.1.3.3), no gene assigned.
- N-Acetyl-D-mannosamine + ATP => N-Acetyl-D-mannosamine 6-phosphate + ADP + H+ in the cytosol. N-acetyl-D-mannosamine kinase (EC 2.7.1.60), no gene assigned.
- N-Acetyl-D-mannosamine 6-phosphate <=> N-Acetyl-D-glucosamine 6-phosphate in the cytosol. N-acetylmannosamine 6-phosphate epimerase (EC 5.1.3.9), no gene assigned.
- N-Acetyl-D-glucosamine 6-phosphate + H2O => Acetate + D-Glucosamine 6-phosphate in the cytosol. N-acetylglucosamine-6-phosphate deacetylase (EC 3.5.1.25), encoded by WP_063017478.1.
- D-Glucosamine 6-phosphate + H2O => D-Fructose 6-phosphate + Ammonium in the cytosol. Glucosamine-6-phosphate deaminase (EC 3.5.99.6), encoded by WP_084488434.1.
- D-Mannose 6-phosphate <=> D-Fructose 6-phosphate in the cytosol. Mannose-6-phosphate isomerase (EC 5.3.1.8), encoded by WP_063022099.1 or WP_084488695.1.
- Nicotinamide adenine dinucleotide + D-Sorbitol 6-phosphate <=> D-Fructose 6-phosphate + H+ + Nicotinamide adenine dinucleotide - reduced in the cytosol. Sorbitol-6-phosphate dehydrogenase (EC 1.1.1.140), encoded by WP_063021879.1.
- D-Glyceraldehyde + H+ + Nicotinamide adenine dinucleotide - reduced <=> Glycerol + Nicotinamide adenine dinucleotide in the cytosol. Alcohol dehydrogenase (glycerol) (EC 1.1.1.72), encoded by WP_063024950.1.
- Glycerol + Nicotinamide adenine dinucleotide => Dihydroxyacetone + H+ + Nicotinamide adenine dinucleotide - reduced in the cytosol. Glycerol dehydrogenase (EC 1.1.1.6), encoded by WP_063021535.1.
- ATP + Glycerol => ADP + Glycerol 3-phosphate + H+ in the cytosol. Glycerol kinase (EC 2.7.1.30), encoded by WP_063021725.1 or WP_063021728.1.
- Glycerol 3-phosphate + H2O => Glycerol + Phosphate in the cytosol. Glycerol-3-phosphatase (EC 3.1.3.21), encoded by WP_063022587.1.
- H2O + Nicotinamide adenine dinucleotide + Phenylacetaldehyde <=> 2 H+ + Nicotinamide adenine dinucleotide - reduced + Phenylacetic acid in the cytosol. Aldehyde dehydrogenase (phenylacetaldehyde, NAD) (EC 1.2.1.5), encoded by WP_063019522.1 or WP_084488951.1.
- ATP + Coenzyme A + Phenylacetic acid => AMP + Phenylacetyl-CoA + Diphosphate in the cytosol. Phenylacetate-CoA ligase (EC 6.2.1.30), no gene assigned.
- H+ + Nicotinamide adenine dinucleotide phosphate - reduced + O2 + Phenylacetyl-CoA => H2O + Nicotinamide adenine dinucleotide phosphate + Ring 1,2-epoxyphenylacetyl-CoA in the cytosol. Ring 1,2-phenylacetyl-CoA epoxidase (NADPH), no gene assigned.
- Ring 1,2-epoxyphenylacetyl-CoA <=> 2-oxepin-2(3H)-ylideneacetyl-CoA in the cytosol. Ring 1,2-epoxyphenylacetyl-CoA isomerase (oxepin-CoA forming), encoded by WP_063024666.1.
- 2-oxepin-2(3H)-ylideneacetyl-CoA + 2 H2O + Nicotinamide adenine dinucleotide phosphate => 3-oxo-5,6-dehydrosuberyl-CoA + 2 H+ + Nicotinamide adenine dinucleotide phosphate - reduced in the cytosol. Oxepin-CoA hydrolase/ 3-oxo-5,6-dehydrosuberyl-CoA semialdehyde dehydrogenase (NADP+), encoded by WP_063023421.1.
- 3-oxo-5,6-dehydrosuberyl-CoA + Coenzyme A => 2,3-dehydroadipyl-CoA + Acetyl-CoA in the cytosol. 3-oxo-5,6-dehydrosuberyl-CoA thiolase (EC 2.3.1.223), encoded by WP_063022734.1 and WP_063024666.1.
- 2,3-dehydroadipyl-CoA + H2O <=> (3S)-3-Hydroxyadipyl-CoA in the cytosol. 2,3-dehydroadipyl-CoA hydratase (EC 4.2.1.17), encoded by WP_063022332.1 or WP_063023148.1.
- (3S)-3-Hydroxyadipyl-CoA + Nicotinamide adenine dinucleotide <=> H+ + Nicotinamide adenine dinucleotide - reduced + 3-Oxoadipyl-CoA in the cytosol. 3-hydroxyadipyl-CoA dehydrogenase (NAD+) (EC 1.1.1.35), no gene assigned.
- H2O + Nicotinamide adenine dinucleotide phosphate + Propanal => 2 H+ + Nicotinamide adenine dinucleotide phosphate - reduced + Propionate (n-C3:0) in the cytosol. Aldehyde dehydrogenase (propanal, NADP), encoded by WP_063020840.1.
- ATP + Coenzyme A + Propionate (n-C3:0) => ADP + Phosphate + Propanoyl-CoA in the cytosol. Acetate-CoA ligase (ADP-forming) (EC 6.2.1.13), encoded by WP_063023426.1.
- H2O + Oxaloacetate + Propanoyl-CoA => 2-Methylcitrate + Coenzyme A + H+ in the cytosol. 2-methylcitrate synthase (EC 2.3.3.5), no gene assigned.
- 2-Methylcitrate => Cis-2-Methylaconitate + H2O in the cytosol. 2-methylcitrate dehydratase (EC 4.2.1.79), encoded by WP_063019756.1.
- Cis-2-Methylaconitate + H2O <=> Methylisocitrate in the cytosol. 2-methylisocitrate dehydratase (EC 4.2.1.99), no gene assigned.
- Butanal + H2O + Nicotinamide adenine dinucleotide => Butyrate (n-C4:0) + 2 H+ + Nicotinamide adenine dinucleotide - reduced in the cytosol. Aldehyde dehydrogenase (butanal, NAD), encoded by WP_063016585.1.
- L-Arginine + H2O => L-Citrulline + Ammonium in the cytosol. Arginine deiminase (EC 3.5.3.6), encoded by WP_063018153.1 or WP_084489011.1.
- H2O + Cyclic diguanosine monophosphate => H+ + 5-Phosphoguanylyl(3->5)guanosine in the cytosol. 3,5-cyclic-nucleotide phosphodiesterase, encoded by WP_063019252.1 or WP_063021494.1 or WP_063021561.1 or WP_063022353.1.
- D-tartrate => H2O + Oxaloacetate in the cytosol. D(-)-tartrate dehydratase (EC 4.2.1.81), encoded by WP_063018725.1.
- L-Fucose <=> L-fuculose in the cytosol. L-fucose isomerase (EC 5.3.1.3), encoded by WP_063020929.1.
- ATP + L-fuculose => ADP + L-Fuculose 1-phosphate + H+ in the cytosol. L-fuculokinase (EC 2.7.1.51), no gene assigned.
- L-Fuculose 1-phosphate <=> Dihydroxyacetone phosphate + L-Lactaldehyde in the cytosol. L-fuculose 1-phosphate aldolase (EC 4.1.2.17), no gene assigned.
- L-Rhamnulose 1-phosphate <=> Dihydroxyacetone phosphate + L-Lactaldehyde in the cytosol. Rhamnulose-1-phosphate aldolase (EC 4.1.2.19), no gene assigned.
- H2O + L-Lactaldehyde + Nicotinamide adenine dinucleotide => 2 H+ + L-Lactate + Nicotinamide adenine dinucleotide - reduced in the cytosol. Lactaldehyde dehydrogenase (EC 1.2.1.22), encoded by WP_063016585.1 or WP_063020840.1 or WP_063024950.1 or WP_084489135.1.
- Formyl-CoA + Oxalate <=> Formate + Oxalyl-CoA in the cytosol. Formyl-CoA Transferase (EC 2.8.3.16), encoded by WP_063022076.1.
- ATP + D-Fructose 1-phosphate => ADP + D-Fructose 1,6-bisphosphate + H+ in the cytosol. Fructose-1-phosphate kinase (EC 2.7.1.56), encoded by WP_063917301.1.
- D-Glucarate => 5-Dehydro-4-deoxy-D-glucarate + H2O in the cytosol. Glucarate dehydratase (EC 4.2.1.40), no gene assigned.
- 5-Dehydro-4-deoxy-D-glucarate => 2-Hydroxy-3-oxopropanoate + Pyruvate in the cytosol. 5-dehydro-4-deoxyglucarate aldolase (EC 4.1.2.20), encoded by WP_063020523.1.
- 2-Hydroxy-3-oxopropanoate + H+ + Nicotinamide adenine dinucleotide - reduced <=> (R)-Glycerate + Nicotinamide adenine dinucleotide in the cytosol. Tartronate semialdehyde reductase (EC 1.1.1.60), encoded by WP_063020055.1.
- D-Glucuronate <=> D-Fructuronate in the cytosol. Glucuronate isomerase (D-glucuronate) (EC 5.3.1.12), no gene assigned.
- D-Mannonate + Nicotinamide adenine dinucleotide <=> D-Fructuronate + H+ + Nicotinamide adenine dinucleotide - reduced in the cytosol. Mannonate oxidoreductase (EC 1.1.1.57), encoded by WP_084489361.1.
- Myo-Inositol + Nicotinamide adenine dinucleotide phosphate <=> H+ + Nicotinamide adenine dinucleotide phosphate - reduced + 2-Inosose in the cytosol. Ketoinositol reductase, encoded by WP_063019719.1.
- H2O + Lactose => D-Galactose + D-Glucose in the cytosol. B-galactosidase (EC 3.2.1.23), encoded by WP_063021845.1 or WP_063917596.1.
- ATP + D-Galactose <=> ADP + Alpha-D-Galactose 1-phosphate + H+ in the cytosol. Galactokinase (EC 2.7.1.6), encoded by WP_084489404.1.
- Alpha-D-Galactose 1-phosphate + UDPglucose <=> D-Glucose 1-phosphate + UDPgalactose in the cytosol. UDPglucose--hexose-1-phosphate uridylyltransferase (EC 2.7.7.12), no gene assigned.
- Maltohexaose + Phosphate <=> D-Glucose 1-phosphate + Maltopentaose in the cytosol. Maltodextrin phosphorylase (maltohexaose) (EC 2.4.1.1), no gene assigned.
- D-Glucose 1-phosphate <=> D-Glucose 6-phosphate in the cytosol. Phosphoglucomutase (EC 5.4.2.5), encoded by WP_063024215.1.
- D-Glucose 6-phosphate + UDPglucose => H+ + Alpha,alpha'-Trehalose 6-phosphate + UDP in the cytosol. Alpha,alpha-trehalose-phosphate synthase (UDP-forming) (EC 2.4.1.15), encoded by WP_063022354.1.
- H2O + Alpha,alpha'-Trehalose 6-phosphate => Phosphate + Trehalose in the cytosol. Trehalose-phosphatase (EC 3.1.3.12), encoded by WP_063022231.1 or (WP_063022231.1 and WP_084489316.1).
- Trehalose <=> Maltose in the cytosol. Maltose trehalose isomerase (EC 5.4.99.16), encoded by WP_063021806.1.
- Maltose + Maltohexaose => D-Glucose + Maltoheptaose in the cytosol. Amylomaltase (maltohexaose) (EC 2.4.1.25), no gene assigned.
- UDPglucose <=> UDPgalactose in the cytosol. UDPglucose 4-epimerase (EC 5.1.3.2), encoded by WP_063019463.1 or WP_063020791.1 or WP_063020936.1 or WP_063021063.1 or WP_063917367.1 or WP_063917545.1 or WP_084488408.1.
- H2O + Lactose => D-Galactose + D-Glucose in the periplasm. B-galactosidase (EC 3.2.1.23), encoded by WP_063021845.1.
- D-Malate + Nicotinamide adenine dinucleotide => CO2 + Nicotinamide adenine dinucleotide - reduced + Pyruvate in the cytosol. Malate decarboxylating oxidoreductase (decarboxylating) (EC 1.1.1.83), encoded by WP_063021166.1.
- Succinyl-CoA => (S)-Methylmalonyl-CoA in the cytosol. Methylmalonyl-CoA mutase, encoded by WP_063022974.1.
- (R)-Methylmalonyl-CoA <=> (S)-Methylmalonyl-CoA in the cytosol. Methylmalonyl-CoA epimerase (EC 5.1.99.1), encoded by WP_063016384.1 or WP_063021833.1.
- Succinyl-CoA => (R)-Methylmalonyl-CoA in the cytosol. Methylmalonyl-CoA mutase (EC 5.4.99.2), encoded by WP_063022974.1 or (WP_063019965.1 and WP_063019966.1).
- D-Mannonate => 2-Dehydro-3-deoxy-D-gluconate + H2O in the cytosol. D-mannonate hydrolyase (EC 4.2.1.8), no gene assigned.
- 2-Phosphoglycolate + H2O => Glycolate + Phosphate in the cytosol. Phosphoglycolate phosphatase (EC 3.1.3.18), encoded by WP_063018792.1 or WP_063019395.1.
- Glycolate + Ubiquinone-8 => Glyoxylate + Ubiquinol-8 in the cytosol. Glycolate oxidase, encoded by WP_063023019.1.
- Glycolate + Menaquinone 8 => Glyoxylate + Menaquinol 8 in the cytosol. Glycolate oxidase, encoded by WP_063023019.1.
- 2-Demethylmenaquinone 8 + Glycolate => 2-Demethylmenaquinol 8 + Glyoxylate in the cytosol. Glycolate oxidase, encoded by WP_063023019.1.
- D-Mannose 1-phosphate <=> D-Mannose 6-phosphate in the cytosol. Phosphomannomutase (EC 5.4.2.8), encoded by WP_063021351.1 or WP_063022101.1 or WP_063025332.1.
- H2O + D-Mannose 6-phosphate => D-Mannose + Phosphate in the cytosol. Mannose 6-phosphate phosphatase, encoded by WP_063022587.1 or WP_063023609.1.
- ATP + D-Mannose => ADP + H+ + D-Mannose 6-phosphate in the cytosol. Hexokinase (D-mannose:ATP) (EC 2.7.1.7), no gene assigned.
- 2-Deoxy-D-ribose 1-phosphate <=> 2-Deoxy-D-ribose 5-phosphate in the cytosol. Phosphopentomutase 2 (deoxyribose) (EC 5.4.2.7), no gene assigned.
- 2-Deoxy-D-ribose 5-phosphate => Acetaldehyde + Glyceraldehyde 3-phosphate in the cytosol. Deoxyribose-phosphate aldolase (EC 4.1.2.4), encoded by WP_063017373.1.
- H+ + Nicotinamide adenine dinucleotide - reduced + O2 + Phenylpropanoate => Cis-3-(3-carboxyethyl)-3,5-cyclohexadiene-1,2-diol + Nicotinamide adenine dinucleotide in the cytosol. Phenylpropanoate Dioxygenase (EC 1.14.12.19), encoded by WP_063021882.1 and WP_063021884.1 and WP_063021996.1 and WP_084489146.1.
- Cis-3-(3-carboxyethyl)-3,5-cyclohexadiene-1,2-diol + Nicotinamide adenine dinucleotide => 3-(2,3-Dihydroxyphenyl)propanoate + H+ + Nicotinamide adenine dinucleotide - reduced in the cytosol. 2,3-dihydroxyphenylpropionate dehydrogenase (EC 1.3.1.87), encoded by WP_063021885.1.
- L-Rhamnose <=> L-Rhamnulose in the cytosol. L-rhamnose isomerase (EC 5.3.1.14), encoded by WP_063021880.1.
- ATP + L-Rhamnulose => ADP + H+ + L-Rhamnulose 1-phosphate in the cytosol. Rhamnulokinase (EC 2.7.1.5), encoded by WP_063021878.1.
- 2-Oxoglutarate + O2 + Taurine => Aminoacetaldehyde + CO2 + H+ + Sulfite + Succinate in the cytosol. Taurine dioxygenase (EC 1.14.11.17), encoded by WP_063019597.1 or WP_063020750.1.
- (S)-3-Methyl-2-oxopentanoate + Coenzyme A + Ferredoxin (oxidized form 4:2) <=> CO2 + H+ + 2-Methylbutanoyl-CoA + Ferredoxin (reduced form 4:2) in the cytosol. 3-methyl-2-oxopentanoate dehydrogenase (ferredoxin), no gene assigned.
- D-Xylose <=> D-Xylulose in the cytosol. Xylose isomerase (EC 5.3.1.5), no gene assigned.
- ATP + D-Xylulose => ADP + H+ + D-Xylulose 5-phosphate in the cytosol. Xylulokinase (EC 2.7.1.17), encoded by WP_063020924.1.
- H2O + Alpha-D-Ribose 5-phosphate => Phosphate + D-Ribose in the cytosol. Ribose 5-phosphate phosphatase, encoded by WP_063022587.1.
- ATP + D-Ribose => ADP + H+ + Alpha-D-Ribose 5-phosphate in the cytosol. Ribokinase (EC 2.7.1.15), encoded by WP_063020601.1 or WP_063022655.1.